Pyridoxal 5'-phosphate biosynthesis in Pseudogracilibacillus auburnensis

Class: Cofactor biosynthesis. Proteins placed by automatic annotation (unreviewed entries).

Member: pyridoxal 5'-phosphate synthase (glutamine hydrolyzing) (EC 4.3.3.6). Genes: pdxS (DFR56_11371, A0A2V3VSG6)
  aldehydo-D-ribose 5-phosphate + D-glyceraldehyde 3-phosphate + L-glutamine = pyridoxal 5'-phosphate + L-glutamate + phosphate + 3 H2O + H(+) [RHEA:31507]
